L-lysine biosynthesis via DAP pathway in Patiriisocius marinus

Class: Amino-acid biosynthesis. Proteins placed by automatic annotation (unreviewed entries).

Sub-pathway: (S)-tetrahydrodipicolinate from L-aspartate
Step 1 of 4: aspartate kinase (EC 2.7.2.4). Genes: lysC (ULMA_05560, A0A5J4IXW5)
  L-aspartate + ATP = 4-phospho-L-aspartate + ADP [RHEA:23776]
Step 2 of 4: aspartate-semialdehyde dehydrogenase (EC 1.2.1.11). Genes: asd (ULMA_07030, A0A5J4IMR7)
  L-aspartate 4-semialdehyde + phosphate + NADP(+) = 4-phospho-L-aspartate + NADPH + H(+) [RHEA:24284]
Step 3 of 4: 4-hydroxy-tetrahydrodipicolinate synthase (EC 4.3.3.7). Genes: dapA (ULMA_29640, A0A5J4J0N6)
  L-aspartate 4-semialdehyde + pyruvate = (2S,4S)-4-hydroxy-2,3,4,5-tetrahydrodipicolinate + H2O + H(+) [RHEA:34171]
Step 4 of 4: 4-hydroxy-tetrahydrodipicolinate reductase (EC 1.17.1.8). Genes: dapB (ULMA_11160, A0A5J4IZE7)
  (S)-2,3,4,5-tetrahydrodipicolinate + NAD(+) + H2O = (2S,4S)-4-hydroxy-2,3,4,5-tetrahydrodipicolinate + NADH + H(+) [RHEA:35323]
  (S)-2,3,4,5-tetrahydrodipicolinate + NADP(+) + H2O = (2S,4S)-4-hydroxy-2,3,4,5-tetrahydrodipicolinate + NADPH + H(+) [RHEA:35331]

Sub-pathway: DL-2,6-diaminopimelate from LL-2,6-diaminopimelate
Step 1 of 1: diaminopimelate epimerase (EC 5.1.1.7). Genes: dapF (ULMA_29460, A0A5J4J481)
  (2S,6S)-2,6-diaminopimelate = meso-2,6-diaminopimelate [RHEA:15393]

Sub-pathway: L-lysine from DL-2,6-diaminopimelate
Step 1 of 1: diaminopimelate decarboxylase (EC 4.1.1.20). Genes: lysA (ULMA_26540, A0A5J4IZY3)
  meso-2,6-diaminopimelate + H(+) = L-lysine + CO2 [RHEA:15101]
